Purine nucleoside salvage in Spermophilus dauricus

Class: Purine metabolism. Proteins placed by automatic annotation (unreviewed entries).

Member: purine-nucleoside phosphorylase (EC 2.4.2.1). Genes: ENSSDAG00000009609.1 (A0A8C9PH21)
  guanosine + phosphate = alpha-D-ribose 1-phosphate + guanine [RHEA:13233]
  inosine + phosphate = alpha-D-ribose 1-phosphate + hypoxanthine [RHEA:27646]
  2'-deoxyinosine + phosphate = 2-deoxy-alpha-D-ribose 1-phosphate + hypoxanthine [RHEA:27750]
  2'-deoxyguanosine + phosphate = 2-deoxy-alpha-D-ribose 1-phosphate + guanine [RHEA:27738]
